A KEGG organism pathway
Organism: Vespula pensylvanica (western yellowjacket) (Eukaryotes > Animals > Insects > Hymenoptera)
Genes are placed on KEGG's reference pathway by orthology. The organism may not use every step.

Reaction sequence 1 (genes listed for only part of it):
Step 1: Ammonia => L-Glutamine. ATP + L-Glutamate + Ammonia <=> ADP + Orthophosphate + L-Glutamine (R00253, EC 6.3.1.2). Catalysed by glutamine synthetase: Gs2 (122629592).
Step 2: L-Glutamine => Carbamoyl phosphate. 2 ATP + L-Glutamine + HCO3- + H2O <=> 2 ADP + Orthophosphate + L-Glutamate + Carbamoyl phosphate (R00575, EC 6.3.5.5). Catalysed by carbamoyl-phosphate synthase / aspartate carbamoyltransferase / dihydroorotase: rudimentary (122636605).
Step 3: Carbamoyl phosphate => L-Citrulline. Reaction R01398. No gene is listed for this step.
Step 4: L-Citrulline => N-(L-Arginino)succinate. ATP + L-Citrulline + L-Aspartate <=> AMP + Diphosphate + N-(L-Arginino)succinate (R01954, EC 6.3.4.5). Catalysed by argininosuccinate synthase: Ass (122631547).
Step 5: N-(L-Arginino)succinate => L-Arginine. N-(L-Arginino)succinate <=> Fumarate + L-Arginine (R01086, EC 4.3.2.1). Catalysed by argininosuccinate lyase: Argl (122632103).
Step 6: L-Arginine => CO2 + Ammonia. Reaction R13308. No gene is listed for this step.

Further reactions:
* N-Acetylornithine => L-Ornithine. N-Acetylornithine + H2O <=> Acetate + L-Ornithine (R00669, EC 3.5.1.14). Catalysed by aminoacylase: 122634166.
* L-Arginine => L-Ornithine + Urea. L-Arginine + H2O <=> L-Ornithine + Urea (R00551, EC 3.5.3.1). Catalysed by arginase: arg (122638008).
* L-Glutamate <=> Ammonia. L-Glutamate + NAD+ + H2O <=> 2-Oxoglutarate + Ammonia + NADH + H+ (R00243, EC 1.4.1.3). Catalysed by glutamate dehydrogenase (NAD(P)+): Gdh (122631877).
* L-Glutamate <=> Ammonia. L-Glutamate + NADP+ + H2O <=> 2-Oxoglutarate + Ammonia + NADPH + H+ (R00248, EC 1.4.1.3). Catalysed by glutamate dehydrogenase (NAD(P)+): Gdh.
* L-Arginine <=> L-Citrulline. 2 L-Arginine + 4 Oxygen + 3 NADPH + 3 H+ <=> 2 Nitric oxide + 2 L-Citrulline + 3 NADP+ + 4 H2O (R00557, EC 1.14.13.39). Catalysed by nitric-oxide synthase, brain: Nos (122628777).
* L-Glutamine => Ammonia. L-Glutamine + H2O <=> L-Glutamate + Ammonia (R00256, EC 3.5.1.2, 6.3.5.5). Catalysed by glutaminase: GLS (122633671); carbamoyl-phosphate synthase / aspartate carbamoyltransferase / dihydroorotase: rudimentary.
* 2-Oxoglutarate => L-Glutamate. L-Alanine + 2-Oxoglutarate <=> Pyruvate + L-Glutamate (R00258, EC 2.6.1.2). Catalysed by alanine transaminase: 122628096.
* 2-Oxoglutarate => L-Glutamate. L-Aspartate + 2-Oxoglutarate <=> Oxaloacetate + L-Glutamate (R00355, EC 2.6.1.1). Catalysed by aspartate aminotransferase, cytoplasmic: Got1 (122628078); aspartate aminotransferase, mitochondrial: Got2 (122630550).

The pathway described above: Arginine biosynthesis - Vespula pensylvanica (western yellowjacket)
KEGG pathway vps00220
Class: Metabolism > Amino acid metabolism
